# Pyruvate metabolism - Brevundimonas diminuta
KEGG pathway bdm00620
Organism: Brevundimonas diminuta (Prokaryotes > Bacteria > Alphaproteobacteria > Brevundimonas)
Derived from the reference map by orthology, which does not show that the pathway is active here.
Class: Metabolism > Carbohydrate metabolism

[Pyruvate oxidation, pyruvate => acetyl-CoA (module M00307, complete in this genome)]
1) Pyruvate + Thiamin diphosphate => 2-(alpha-Hydroxyethyl)thiamine diphosphate. Pyruvate + Thiamin diphosphate <=> 2-(alpha-Hydroxyethyl)thiamine diphosphate + CO2 (R00014, EC 1.2.4.1). Catalysed by pyruvate dehydrogenase E1 component subunit alpha: pdhA (EQG53_11710); pyruvate dehydrogenase E1 component subunit beta: EQG53_11715.
2) 2-(alpha-Hydroxyethyl)thiamine diphosphate + Enzyme N6-(lipoyl)lysine <=> [Dihydrolipoyllysine-residue acetyltransferase] S-acetyldihydrolipoyllysine + Thiamin diphosphate (R03270, EC 1.2.4.1). Catalysed by pyruvate dehydrogenase E1 component subunit alpha: pdhA; pyruvate dehydrogenase E1 component subunit beta: EQG53_11715.
3) [Dihydrolipoyllysine-residue acetyltransferase] S-acetyldihydrolipoyllysine <=> Acetyl-CoA + Enzyme N6-(dihydrolipoyl)lysine. Acetyl-CoA + Enzyme N6-(dihydrolipoyl)lysine <=> CoA + [Dihydrolipoyllysine-residue acetyltransferase] S-acetyldihydrolipoyllysine (R02569, EC 2.3.1.12). Catalysed by pyruvate dehydrogenase E2 component (dihydrolipoyllysine-residue acetyltransferase): EQG53_11725.
- Alternative to steps 1-3: Pyruvate => Acetyl-CoA. Pyruvate + CoA + NAD+ <=> Acetyl-CoA + CO2 + NADH + H+ (R00209, EC 1.2.1.104). Catalysed by pyruvate dehydrogenase E1 component subunit alpha: pdhA; pyruvate dehydrogenase E1 component subunit beta: EQG53_11715; dihydrolipoyl dehydrogenase: lpdA (EQG53_11735), lpdA (EQG53_01705), lpdA (EQG53_02115); pyruvate dehydrogenase E2 component (dihydrolipoyllysine-residue acetyltransferase): EQG53_11725.
4) Enzyme N6-(dihydrolipoyl)lysine <=> Enzyme N6-(lipoyl)lysine. Enzyme N6-(dihydrolipoyl)lysine + NAD+ <=> Enzyme N6-(lipoyl)lysine + NADH + H+ (R07618, EC 1.8.1.4). Catalysed by dihydrolipoyl dehydrogenase: lpdA.

[CAM (Crassulacean acid metabolism), dark (module M00168, complete in this genome)]
1) Phosphoenolpyruvate + CO2 => Oxaloacetate. Orthophosphate + Oxaloacetate <=> H2O + Phosphoenolpyruvate + CO2 (R00345, EC 4.1.1.31). Catalysed by phosphoenolpyruvate carboxylase: EQG53_04595.
2) Oxaloacetate <=> (S)-Malate. (S)-Malate + NAD+ <=> Oxaloacetate + NADH + H+ (R00342, EC 1.1.1.37). Catalysed by malate dehydrogenase: mdh (EQG53_03675).

[CAM (Crassulacean acid metabolism), light (module M00169, complete in this genome)]
1) (S)-Malate <=> Pyruvate + CO2. (S)-Malate + NADP+ <=> Pyruvate + CO2 + NADPH + H+ (R00216, EC 1.1.1.40). Catalysed by malate dehydrogenase (oxaloacetate-decarboxylating)(NADP+): EQG53_03775.
2) Pyruvate <=> Phosphoenolpyruvate. ATP + Pyruvate + Orthophosphate <=> AMP + Phosphoenolpyruvate + Diphosphate (R00206, EC 2.7.9.1). Catalysed by pyruvate, orthophosphate dikinase: EQG53_16775.

[Further reactions]
- Acetyl phosphate <=> Acetate. ATP + Acetate <=> ADP + Acetyl phosphate (R00315, EC 2.7.2.1). Catalysed by acetate kinase: EQG53_12055.
- Phosphoenolpyruvate => Pyruvate. ATP + Pyruvate <=> ADP + Phosphoenolpyruvate (R00200, EC 2.7.1.40). Catalysed by pyruvate kinase: pyk (EQG53_07440).
- Acetate <=> Acetyl adenylate. ATP + Acetate <=> Diphosphate + Acetyl adenylate (R00316, EC 6.2.1.1). Catalysed by acetyl-CoA synthetase: acs (EQG53_00115).
- Acetyl adenylate <=> Acetyl-CoA. Acetyl adenylate + CoA <=> AMP + Acetyl-CoA (R00236, EC 6.2.1.1). Catalysed by acetyl-CoA synthetase: acs.
- Acetyl-CoA => Acetoacetyl-CoA. 2 Acetyl-CoA <=> CoA + Acetoacetyl-CoA (R00238, EC 2.3.1.9). Catalysed by acetyl-CoA C-acetyltransferase: EQG53_13470, EQG53_15790, EQG53_06340, EQG53_02790.
- Acetyl-CoA => (S)-Malate. (S)-Malate + CoA <=> Acetyl-CoA + H2O + Glyoxylate (R00472, EC 2.3.3.9). Catalysed by malate synthase: EQG53_15680.
- Acetate <=> Acetyl-CoA. Succinyl-CoA + Acetate <=> Acetyl-CoA + Succinate (R10343, EC 2.8.3.18). Catalysed by succinyl-CoA:acetate CoA-transferase: EQG53_14275.
- Acetyl-CoA => Malonyl-CoA. ATP + Acetyl-CoA + HCO3- <=> ADP + Orthophosphate + Malonyl-CoA (R00742, EC 6.4.1.2). Catalysed by acetyl-CoA carboxylase, biotin carboxylase subunit: accC (EQG53_14400); acetyl-CoA carboxylase carboxyl transferase subunit alpha: EQG53_13720; acetyl-CoA carboxylase carboxyl transferase subunit beta: EQG53_03045; acetyl-CoA carboxylase biotin carboxyl carrier protein: accB (EQG53_14395).
- Acetyl-CoA => alpha-Isopropylmalate. alpha-Isopropylmalate + CoA <=> Acetyl-CoA + 3-Methyl-2-oxobutanoic acid + H2O (R01213, EC 2.3.3.13). Catalysed by 2-isopropylmalate synthase: EQG53_04885.
- (R)-Lactate <=> Pyruvate. (R)-Lactate + NAD+ <=> Pyruvate + NADH + H+ (R00704, EC 1.1.1.28). Catalysed by D-lactate dehydrogenase: EQG53_12095.
- Phosphoenolpyruvate => Pyruvate. Nucleoside triphosphate + Pyruvate <=> NDP + Phosphoenolpyruvate (R02320, EC 2.7.1.40). Catalysed by pyruvate kinase: pyk.
- Oxaloacetate <=> Phosphoenolpyruvate. GTP + Oxaloacetate <=> GDP + Phosphoenolpyruvate + CO2 (R00431, EC 4.1.1.32). Catalysed by phosphoenolpyruvate carboxykinase (GTP): EQG53_09310.
- Oxaloacetate <=> Phosphoenolpyruvate. ITP + Oxaloacetate <=> IDP + Phosphoenolpyruvate + CO2 (R00726, EC 4.1.1.32). Catalysed by phosphoenolpyruvate carboxykinase (GTP): EQG53_09310.
- (S)-Malate <=> Fumarate. (S)-Malate <=> Fumarate + H2O (R01082, EC 4.2.1.2). Catalysed by fumarate hydratase, class II: fumC (EQG53_12865).
- Ethanol <=> Acetaldehyde. Ethanol + NADP+ <=> Acetaldehyde + NADPH + H+ (R00746, EC 1.1.1.2). Catalysed by alcohol dehydrogenase (NADP+): EQG53_06510.
- Acetaldehyde <=> Acetate. Acetaldehyde + NAD+ + H2O <=> Acetate + NADH + H+ (R00710, EC 1.2.1.3). Catalysed by aldehyde dehydrogenase (NAD+): EQG53_15510, EQG53_01340.
- Acetaldehyde <=> Acetate. Acetaldehyde + NADP+ + H2O <=> Acetate + NADPH + H+ (R00711, EC 1.2.1.-). Catalysed by aldehyde dehydrogenase: EQG53_07210.
- Ethanol <=> Acetaldehyde. Ethanol + NAD+ <=> Acetaldehyde + NADH + H+ (R00754, EC 1.1.1.1). Catalysed by S-(hydroxymethyl)glutathione dehydrogenase / alcohol dehydrogenase: EQG53_00205; alcohol dehydrogenase, propanol-preferring: adhP (EQG53_07215).
- (R)-S-Lactoylglutathione => (R)-Lactate. (R)-S-Lactoylglutathione + H2O <=> Glutathione + (R)-Lactate (R01736, EC 3.1.2.6). Catalysed by hydroxyacylglutathione hydrolase: EQG53_13940, gloB (EQG53_17285).
- (R)-S-Lactoylglutathione <=> Methylglyoxal. (R)-S-Lactoylglutathione <=> Glutathione + Methylglyoxal (R02530, EC 4.4.1.5). Catalysed by lactoylglutathione lyase: EQG53_02010.

[Compounds on the reference map, across all species]
Pyruvate; Acetyl-CoA; Acetate; Oxaloacetate; Succinate; Formate; Thiamin diphosphate; Phosphoenolpyruvate; Malonyl-CoA; Acetaldehyde; Fumarate; (S)-Malate; (S)-Lactate; Acetyl phosphate; (R)-Lactate; Acetoacetyl-CoA; (S)-Lactaldehyde; Ethanol; Methylglyoxal; (R)-Lactaldehyde; (R)-2-Hydroxybutane-1,2,4-tricarboxylate; (R)-2-Ethylmalate; alpha-Isopropylmalate; Acetylenedicarboxylate; (R)-S-Lactoylglutathione; 2-Hydroxyethylenedicarboxylate; 2-(alpha-Hydroxyethyl)thiamine diphosphate; Acetyl adenylate; 2-Propylmalate; Enzyme N6-(lipoyl)lysine; Enzyme N6-(dihydrolipoyl)lysine; [Dihydrolipoyllysine-residue acetyltransferase] S-acetyldihydrolipoyllysine

[Modules complete in this genome]
- CAM (Crassulacean acid metabolism), dark (M00168)
- Pyruvate oxidation, pyruvate => acetyl-CoA (M00307)
- CAM (Crassulacean acid metabolism), light (M00169)

[Related pathways]
- Glycolysis / Gluconeogenesis; Citrate cycle (TCA cycle); Fatty acid biosynthesis; Alanine, aspartate and glutamate metabolism; Glycine, serine and threonine metabolism; Valine, leucine and isoleucine biosynthesis; Lysine biosynthesis; Glyoxylate and dicarboxylate metabolism; Propanoate metabolism; Butanoate metabolism; Nicotinate and nicotinamide metabolism
